Cofactor and Prosthetic Group Biosynthesis in Chryseobacterium molle DSM 18016
Subsystem of EMBL GEMs Chryseobacterium molle DSM 18016, a genome-scale metabolic model of Chryseobacterium molle DSM 18016. It holds 98 reactions and 78 genes.
The model file names no subsystems; reactions are grouped by the subsystem or pathway that their identifiers have in BiGG, VMH, KEGG or MetaCyc, so a group may be only a fragment of its pathway.

1. 4-aminobenzoate synthase, EC 4.1.3.38
   4-amino-4-deoxychorismate => 4-Aminobenzoate + H+ + Pyruvate  (cytosol)

2. 1-deoxy-D-xylulose 5-phosphate synthase, EC 2.2.1.7
   Glyceraldehyde 3-phosphate + H+ + Pyruvate => CO2 + 1-deoxy-D-xylulose 5-phosphate  (cytosol)

3. Pyridoxine 5'-phosphate synthase
   1-deoxy-D-xylulose 5-phosphate + NAD+ + O-Phospho-4-hydroxy-L-threonine => CO2 + H+ + 2 H2O + NADH + Pyridoxine 5'-phosphate + Phosphate  (cytosol)
   Genes: WP_072996799.1 and WP_072999498.1

4. Pyridoxine 5'-phosphate oxidase, EC 1.4.3.5
   O2 + Pyridoxine 5'-phosphate => Hydrogen peroxide + Pyridoxal 5'-phosphate  (cytosol)
   Genes: WP_072997760.1 or WP_072999278.1

5. D-alanine transaminase
   D-Alanine + Pyridoxal 5'-phosphate => Pyridoxamine 5'-phosphate + Pyruvate  (cytosol)
   Genes: WP_072997655.1

6. Hypothetical enyme, EC 3.1.3.74
   H2O + Pyridoxamine 5'-phosphate => Phosphate + Pyridoxamine  (cytosol)

7. Pyridoxamine 5'-phosphate oxidase, EC 1.4.3.5
   H2O + O2 + Pyridoxamine 5'-phosphate => Hydrogen peroxide + Ammonium + Pyridoxal 5'-phosphate  (cytosol)
   Genes: WP_072997760.1 or WP_072999278.1

8. Alanine transaminase
   L-Alanine + Pyridoxal 5'-phosphate => Pyridoxamine 5'-phosphate + Pyruvate  (cytosol)
   Genes: WP_072997655.1

9. Aspartate 1-decarboxylase, EC 4.1.1.15
   L-Aspartate + H+ => Beta-Alanine + CO2  (cytosol)
   Genes: WP_072997714.1

10. Pantothenate synthase, EC 6.3.2.1
   Beta-Alanine + ATP + (R)-Pantoate => AMP + H+ + (R)-Pantothenate + Diphosphate  (cytosol)
   Genes: WP_072997838.1

11. Pantothenate kinase, EC 2.7.1.33
   ATP + (R)-Pantothenate => D-4'-Phosphopantothenate + ADP + H+  (cytosol)
   Genes: WP_072996981.1 or WP_072999600.1

12. Phosphopantothenate-cysteine ligase, EC 6.3.2.5
   D-4'-Phosphopantothenate + CTP + L-Cysteine => N-((R)-4-Phosphopantothenoyl)-L-cysteine + CMP + H+ + Diphosphate  (cytosol)
   Genes: WP_072996991.1

13. Phosphopantothenoylcysteine decarboxylase, EC 4.1.1.36
   N-((R)-4-Phosphopantothenoyl)-L-cysteine + H+ => CO2 + Pantetheine 4'-phosphate  (cytosol)
   Genes: WP_072996991.1

14. Pantetheine-phosphate adenylyltransferase, EC 2.7.7.3
   ATP + H+ + Pantetheine 4'-phosphate => Dephospho-CoA + Diphosphate  (cytosol)
   Genes: WP_072998204.1

15. Dephospho-CoA kinase, EC 2.7.1.24
   ATP + Dephospho-CoA => ADP + CoA + H+  (cytosol)
   Genes: WP_084081251.1

16. L-aspartate oxidase, EC 1.4.3.16
   L-Aspartate + O2 => H+ + Hydrogen peroxide + Iminoaspartate  (cytosol)

17. Quinolinate synthase, EC 2.5.1.72
   Dihydroxyacetone phosphate + Iminoaspartate => 2 H2O + Phosphate + Quinolinate  (cytosol)
   Genes: WP_072996708.1

18. Nicotinate-nucleotide diphosphorylase (carboxylating), EC 2.4.2.19
   2 H+ + 5-Phospho-alpha-D-ribose 1-diphosphate + Quinolinate => CO2 + Nicotinate D-ribonucleotide + Diphosphate  (cytosol)
   Genes: WP_072997016.1

19. Biotin synthase, EC 2.8.1.6
   Dethiobiotin + 2 Sulfur <=> Biotin + Hydrogen sulfide  (cytosol)

20. 3,4-Dihydroxy-2-butanone-4-phosphate synthase, EC 4.1.99.12
   D-Ribulose 5-phosphate => 3,4-dihydroxy-2-butanone 4-phosphate + Formate + H+  (cytosol)
   Genes: WP_072997730.1

21. Riboflavin synthase, EC 2.5.1.78
   4-(1-D-Ribitylamino)-5-aminouracil + 3,4-dihydroxy-2-butanone 4-phosphate => 6,7-Dimethyl-8-(1-D-ribityl)lumazine + 2 H2O + Phosphate  (cytosol)
   Genes: WP_072996798.1 or WP_072997555.1 or (WP_072996798.1 and WP_072997555.1)

22. Riboflavin synthase, EC 2.5.1.9
   2 6,7-Dimethyl-8-(1-D-ribityl)lumazine => 4-(1-D-Ribitylamino)-5-aminouracil + Riboflavin  (cytosol)
   Genes: WP_072997555.1 or (WP_072996798.1 and WP_072997555.1)

23. Riboflavin kinase, EC 2.7.1.26
   ATP + Riboflavin => ADP + FMN + H+  (cytosol)
   Genes: WP_072999760.1

24. FMN adenylyltransferase, EC 2.7.7.2
   ATP + FMN + H+ => FAD + Diphosphate  (cytosol)
   Genes: WP_072999760.1

25. FMN reductase, EC 1.5.1.42
   FMN + H+ + NADH => Reduced FMN + NAD+  (cytosol)
   Genes: WP_072996460.1

26. Dihydrofolate synthase, EC 6.3.2.17
   ATP + Dihydropteroate + L-Glutamate => ADP + 7,8-Dihydrofolate + H+ + Phosphate  (cytosol)
   Genes: WP_072996955.1 or WP_084081370.1

27. Dihydrofolate reductase, EC 1.5.1.3
   7,8-Dihydrofolate + H+ + NADPH <=> NADP+ + 5,6,7,8-Tetrahydrofolate  (cytosol)
   Genes: WP_072996630.1

28. Erythrose 4-phosphate dehydrogenase, EC 1.2.1.72
   D-Erythrose 4-phosphate + H2O + NAD+ <=> 4-Phospho-D-erythronate + 2 H+ + NADH  (cytosol)
   Genes: WP_072998891.1

29. Erythronate 4-phosphate (4per) dehydrogenase, EC 1.1.1.290
   4-Phospho-D-erythronate + NAD+ <=> H+ + NADH + 2-Oxo-3-hydroxy-4-phosphobutanoate  (cytosol)
   Genes: WP_072997596.1

30. O-Phospho-4-hydroxy-L-threonine:2-oxoglutarate aminotransferase, EC 2.6.1.52
   L-Glutamate + 2-Oxo-3-hydroxy-4-phosphobutanoate <=> 2-Oxoglutarate + O-Phospho-4-hydroxy-L-threonine  (cytosol)

31. 2-oxoglutarate decarboxylase, EC 4.1.1.71
   2-Oxoglutarate + H+ + Thiamine diphosphate => CO2 + Succinate semialdehyde-thiamin diphosphate anion  (cytosol)
   Genes: WP_072997087.1

32. 2-succinyl-6-hydroxy-2,4-cyclohexadiene 1-carboxylate synthase
   Isochorismate + Succinate semialdehyde-thiamin diphosphate anion => 2-Succinyl-6-hydroxy-2,4-cyclohexadiene-1-carboxylate + Pyruvate + Thiamine diphosphate  (cytosol)
   Genes: WP_072997087.1

33. O-succinylbenzoate-CoA synthase, EC 4.2.1.113
   2-Succinyl-6-hydroxy-2,4-cyclohexadiene-1-carboxylate => H2O + O-Succinylbenzoate  (cytosol)

34. O-succinylbenzoate-CoA ligase, EC 6.2.1.26
   ATP + CoA + O-Succinylbenzoate => AMP + Diphosphate + O-Succinylbenzoyl-CoA  (cytosol)
   Genes: WP_072996250.1

35. Naphthoate synthase, EC 4.1.3.36
   O-Succinylbenzoyl-CoA => CoA + 1,4-Dihydroxy-2-naphthoate  (cytosol)
   Genes: WP_072999799.1

36. 1,4-dihydroxy-2-naphthoate octaprenyltransferase
   1,4-Dihydroxy-2-naphthoate + All-trans-Octaprenyl diphosphate => 2-Demethylmenaquinone 8 + CO2 + H+ + Diphosphate  (cytosol)
   Genes: WP_072999794.1

37. 1,4-dihydroxy-2-naphthoate octaprenyltransferase, EC 2.5.1.74
   1,4-Dihydroxy-2-naphthoate + H+ + All-trans-Octaprenyl diphosphate => 2-Demethylmenaquinol 8 + CO2 + Diphosphate  (cytosol)
   Genes: WP_072999794.1

38. S-adenosylmethione:2-demthylmenaquinole methyltransferase (menaquinone 8), EC 2.1.1.163
   2-Demethylmenaquinol 8 + S-Adenosyl-L-methionine => S-Adenosyl-L-homocysteine + H+ + Menaquinol 8  (cytosol)
   Genes: WP_072996350.1 or WP_072996570.1

39. 4-Hydroxy-L-threonine synthase, EC 4.2.3.1
   H2O + O-Phospho-4-hydroxy-L-threonine => 4-Hydroxy-L-threonine + Phosphate  (cytosol)
   Genes: WP_072999135.1

40. 4-Hydroxy-L-threonine kinase, EC 2.7.1
   4-Hydroxy-L-threonine + ATP => ADP + H+ + O-Phospho-4-hydroxy-L-threonine  (cytosol)
   Genes: WP_072999137.1

41. GDP diphosphokinase, EC 2.7.6.5
   ATP + GDP => AMP + H+ + Guanosine 3',5'-bis(diphosphate)  (cytosol)
   Genes: WP_072998620.1

42. Guanosine-3',5'-bis(diphosphate) 3'-diphosphatase, EC 3.1.7.2
   H2O + Guanosine 3',5'-bis(diphosphate) => GDP + Diphosphate  (cytosol)
   Genes: WP_072997986.1

43. Glutathione oxidoreductase, EC 1.8.1.7
   Oxidized glutathione + H+ + NADPH <=> 2 Reduced glutathione + NADP+  (cytosol)

44. Glutathione hydralase (periplasmic), EC 3.4.19, 3.4.19.13
   Reduced glutathione + H2O => Cys-Gly + L-Glutamate  (periplasm)
   Genes: WP_072996356.1

45. GTP cyclohydrolase I, EC 3.5.4.16
   GTP + H2O => 2-Amino-4-hydroxy-6-(erythro-1,2,3-trihydroxypropyl)dihydropteridine triphosphate + Formate + H+  (cytosol)
   Genes: WP_072996521.1

46. Dihydroneopterin triphosphate pyrophosphatase, EC 3.6.1.67
   2-Amino-4-hydroxy-6-(erythro-1,2,3-trihydroxypropyl)dihydropteridine triphosphate + H2O => Dihydroneopterin monophosphate + H+ + Diphosphate  (cytosol)
   Genes: WP_072997572.1 or WP_072998349.1 or WP_072999627.1 or WP_084081284.1

47. Dihydroneopterin monophosphate dephosphorylase, EC 3.6.1.-
   Dihydroneopterin monophosphate + H2O => Dihydroneopterin + Phosphate  (cytosol)
   Genes: WP_072997572.1 or WP_072999627.1 or WP_084081284.1

48. GTP cyclohydrolase II (25drapp), EC 3.5.4.25
   GTP + 3 H2O => 2,5-Diamino-6-(ribosylamino)-4-(3H)-pyrimidinone 5'-phosphate + Formate + 2 H+ + Diphosphate  (cytosol)
   Genes: WP_072997730.1

49. Diaminohydroxyphosphoribosylaminopryrimidine deaminase (25drapp), EC 3.5.4.26
   2,5-Diamino-6-(ribosylamino)-4-(3H)-pyrimidinone 5'-phosphate + H+ + H2O => 5-Amino-6-(5'-phosphoribosylamino)uracil + Ammonium  (cytosol)
   Genes: WP_072996348.1

50. 5-amino-6-(5-phosphoribosylamino)uracil reductase, EC 1.1.1.193
   5-Amino-6-(5'-phosphoribosylamino)uracil + H+ + NADPH => 5-Amino-6-(5'-phosphoribitylamino)uracil + NADP+  (cytosol)
   Genes: WP_072996348.1 or (WP_072996798.1 and WP_072997555.1)

51. Pyrimidine phosphatase, EC 3.1.3.-
   5-Amino-6-(5'-phosphoribitylamino)uracil + H2O => 4-(1-D-Ribitylamino)-5-aminouracil + Phosphate  (cytosol)
   Genes: WP_072996798.1 and WP_072997555.1

52. GTP diphosphokinase, EC 2.7.6.5
   ATP + GTP => AMP + Guanosine 3'-diphosphate 5'-triphosphate + H+  (cytosol)
   Genes: WP_072998620.1

53. Guanosine 3'-diphosphate 5'-triphosphate 3'-diphosphatase, EC 3.1.7.2
   Guanosine 3'-diphosphate 5'-triphosphate + H2O => GTP + Diphosphate  (cytosol)
   Genes: WP_072997986.1

54. Hydroxyethylthiazole kinase, EC 2.7.1.50
   4-Methyl-5-(2-hydroxyethyl)-thiazole + ATP => 4-Methyl-5-(2-phosphoethyl)-thiazole + ADP + H+  (cytosol)
   Genes: WP_073000695.1

55. Thiamine-phosphate diphosphorylase, EC 2.5.1.3
   2-Methyl-4-amino-5-hydroxymethylpyrimidine diphosphate + 4-Methyl-5-(2-phosphoethyl)-thiazole + H+ => Diphosphate + Thiamin monophosphate  (cytosol)
   Genes: WP_073000692.1 or WP_073000699.1

56. Thiamine-phosphate kinase, EC 2.7.4.16
   ATP + Thiamin monophosphate => ADP + Thiamine diphosphate  (cytosol)
   Genes: WP_072997129.1

57. Hydroxymethylpyrimidine kinase (ATP), EC 2.7.1.49
   4-Amino-5-hydroxymethyl-2-methylpyrimidine + ATP => 4-Amino-2-methyl-5-phosphomethylpyrimidine + ADP + H+  (cytosol)
   Genes: WP_073000692.1

58. Phosphomethylpyrimidine kinase, EC 2.7.4.7
   4-Amino-2-methyl-5-phosphomethylpyrimidine + ATP => 2-Methyl-4-amino-5-hydroxymethylpyrimidine diphosphate + ADP  (cytosol)
   Genes: WP_073000692.1

59. Isochorismate synthase, EC 5.4.4.2
   Chorismate <=> Isochorismate  (cytosol)
   Genes: WP_072999162.1

60. Isopentenyl-diphosphate D-isomerase, EC 5.3.3.2
   Isopentenyl diphosphate <=> Dimethylallyl diphosphate  (cytosol)
   Genes: WP_072999476.1

61. Dimethylallyltranstransferase, EC 2.5.1.1
   Dimethylallyl diphosphate + Isopentenyl diphosphate => Geranyl diphosphate + Diphosphate  (cytosol)
   Genes: WP_072996448.1 or WP_072998803.1

62. Geranyltranstransferase, EC 2.5.1.10
   Geranyl diphosphate + Isopentenyl diphosphate => Farnesyl diphosphate + Diphosphate  (cytosol)
   Genes: WP_072996448.1 or WP_072998803.1 or WP_072999946.1

63. Octaprenyl pyrophosphate synthase, EC 2.5.1.90
   Farnesyl diphosphate + 5 Isopentenyl diphosphate => All-trans-Octaprenyl diphosphate + 5 Diphosphate  (cytosol)
   Genes: WP_072996448.1

64. Undecaprenyl diphosphate synthase, EC 2.5.1, 2.5.1.31, 2.5.1.
   Farnesyl diphosphate + 8 Isopentenyl diphosphate => 8 Diphosphate + Undecaprenyl diphosphate  (cytosol)
   Genes: WP_072998552.1

65. Lipoyl(octanoyl) transferase
   H+ + Octanoyl-ACP (n-C8:0ACP) => Acyl carrier protein + Octanoate (protein bound)  (cytosol)
   Genes: WP_072999524.1

66. Lipoate synthase
   [4Fe-4S] iron-sulfur cluster + 2 S-Adenosyl-L-methionine + H+ + NAD+ + Octanoate (protein bound) => [2Fe-2S] iron-sulfur cluster + 2 5'-Deoxyadenosine + 2 Fe2+ + Lipoate (protein bound) + 2 L-Methionine + NADH  (cytosol)
   Genes: WP_072997789.1

67. Biotin synthase
   [2Fe-2S] iron-sulfur cluster + S-Adenosyl-L-methionine + Dethiobiotin => [2Fe-1S] desulfurated iron-sulfur cluster + Biotin + 5'-Deoxyadenosine + H+ + L-Methionine  (cytosol)

68. ISC [2Fe-2S] regeneration
   [2Fe-1S] desulfurated iron-sulfur cluster + IscS with bound sulfur + IscU scaffold protein => 4 H+ + IscS sulfur acceptor protein + IscU with bound [2Fe-2S] cluster  (cytosol)
   Genes: WP_072996613.1 and WP_072996817.1

69. ISC Cysteine desulfuration
   L-Cysteine + IscS sulfur acceptor protein => L-Alanine + IscS with bound sulfur  (cytosol)
   Genes: WP_072996613.1

70. ISC [2Fe-2S] Synthesis II
   FADH2 + 2 Fe2+ + 2 IscS with bound sulfur + IscU with bound [2Fe-2S] cluster => FAD + 6 H+ + 2 IscS sulfur acceptor protein + IscU with two bound [2Fe-2S] clusters  (cytosol)
   Genes: WP_072996613.1 and WP_072996817.1

71. ISC [4Fe-4S] Reduction
   FADH2 + 2 H+ + IscU with two bound [2Fe-2S] clusters => FAD + IscU with bound [4Fe-4S] cluster  (cytosol)
   Genes: WP_072996613.1 and WP_072996817.1

72. ISC [4Fe-4S] Transfer
   4 H+ + IscU with bound [4Fe-4S] cluster => [4Fe-4S] iron-sulfur cluster + IscU scaffold protein  (cytosol)
   Genes: WP_072996613.1 and WP_072996817.1

73. Iron-sulfur cluster damage (peroxide, spontaneous)
   2 [4Fe-4S] iron-sulfur cluster + 2 H+ + Hydrogen peroxide => 2 [3Fe-4S] damaged iron-sulfur cluster + 2 Fe3+ + 2 H2O  (cytosol)
   Genes: none (spontaneous)

74. Iron-sulfur cluster repair
   [3Fe-4S] damaged iron-sulfur cluster + Fe2+ => [4Fe-4S] iron-sulfur cluster  (cytosol)
   Genes: WP_073000023.1

75. ISC [2Fe-2S] Transfer
   4 H+ + IscU with bound [2Fe-2S] cluster => [2Fe-2S] iron-sulfur cluster + IscU scaffold protein  (cytosol)
   Genes: WP_072996613.1 and WP_072996817.1

76. SUF [2Fe-2S] regeneration
   [2Fe-1S] desulfurated iron-sulfur cluster + ATP + H2O + SufBCD scaffold complex + SufSE with bound sulfur => ADP + 5 H+ + Phosphate + SufBCD with bound [2Fe-2S] cluster + SufSE sulfur acceptor complex  (cytosol)
   Genes: WP_072996960.1 and WP_072997353.1 and WP_072997452.1 and WP_072998538.1 and WP_072998539.1

77. SUF [2Fe-2S] Transfer
   4 H+ + SufBCD with bound [2Fe-2S] cluster => [2Fe-2S] iron-sulfur cluster + SufBCD scaffold complex  (cytosol)

78. SUF Cysteine desulfuration
   L-Cysteine + SufSE sulfur acceptor complex => L-Alanine + SufSE with bound sulfur  (cytosol)
   Genes: WP_072996960.1 and WP_072997353.1

79. 5'-deoxyadenosine nuclosidase
   5'-Deoxyadenosine + H2O => 5'-deoxyribose + Adenine  (cytosol)

80. Ferrochelatase, EC 4.99.1.1
   Fe2+ + Protoporphyrin => 2 H+ + Protoheme  (cytosol)
   Genes: WP_072996898.1

81. 3-methyl-2-oxobutanoate hydroxymethyltransferase, EC 2.1.2.11
   3-Methyl-2-oxobutanoate + H2O + 5,10-Methylenetetrahydrofolate => 2-Dehydropantoate + 5,6,7,8-Tetrahydrofolate  (cytosol)
   Genes: WP_072997574.1

82. 2-dehydropantoate 2-reductase, EC 1.1.1.169
   2-Dehydropantoate + H+ + NADPH => NADP+ + (R)-Pantoate  (cytosol)

83. NAD diphosphatase, EC 3.6.1.9
   H2O + NAD+ => AMP + 2 H+ + NMN  (cytosol)
   Genes: WP_072998379.1

84. Nicotinamide-nucleotide adenylyltransferase, EC 2.7.7.18
   ATP + H+ + NMN => NAD+ + Diphosphate  (cytosol)
   Genes: WP_072998546.1

85. NAD kinase, EC 2.7.1.23
   ATP + NAD+ => ADP + H+ + NADP+  (cytosol)
   Genes: WP_072997055.1

86. NAD synthase (nh3), EC 6.3.1.5
   ATP + Deamino-NAD+ + Ammonium => AMP + H+ + NAD+ + Diphosphate  (cytosol)
   Genes: WP_072996346.1

87. Nicotinamidase, EC 3.5.1.19
   H2O + Nicotinamide => Nicotinate + Ammonium  (cytosol)
   Genes: WP_072995632.1

88. Pyridoxal kinase, EC 2.7.1.35
   ATP + Pyridoxal => ADP + H+ + Pyridoxal 5'-phosphate  (cytosol)

89. Coproporphyrinogen oxidase (O2 required), EC 1.3.3.3
   Coproporphyrinogen III + 2 H+ + O2 => 2 CO2 + 2 H2O + Protoporphyrinogen IX  (cytosol)
   Genes: WP_072998776.1

90. Protoporphyrinogen oxidase (aerobic), EC 1.3.3.4
   1.5 O2 + Protoporphyrinogen IX => 3 H2O + Protoporphyrin  (cytosol)
   Genes: WP_072996485.1 or WP_072999433.1

91. Oxygen Independent coproporphyrinogen-III oxidase, EC 1.3.99.22
   2 S-Adenosyl-L-methionine + Coproporphyrinogen III => 2 CO2 + 2 5'-Deoxyadenosine + 2 L-Methionine + Protoporphyrinogen IX  (cytosol)
   Genes: WP_072998958.1

92. Glutamate-1-semialdehyde aminotransferase, EC 5.4.3.8
   L-Glutamate 1-semialdehyde <=> 5-Amino-4-oxopentanoate  (cytosol)
   Genes: WP_072996473.1

93. Porphobilinogen synthase, EC 4.2.1.24
   2 5-Amino-4-oxopentanoate => H+ + 2 H2O + Porphobilinogen  (cytosol)
   Genes: WP_084081240.1

94. Hydroxymethylbilane synthase, EC 4.3.1.8
   H2O + 4 Porphobilinogen => Hydroxymethylbilane + 4 Ammonium  (cytosol)
   Genes: WP_072996934.1

95. Uroporphyrinogen-III synthase, EC 4.2.1.75
   Hydroxymethylbilane => H2O + Uroporphyrinogen III  (cytosol)

96. Uroporphyrinogen decarboxylase (uroporphyrinogen III), EC 4.1.1.37
   4 H+ + Uroporphyrinogen III => 4 CO2 + Coproporphyrinogen III  (cytosol)
   Genes: WP_072996936.1

97. Glutamyl-tRNA reductase, EC 1.2.1.70
   L-Glutamyl-tRNA(Glu) + H+ + NADPH => L-Glutamate 1-semialdehyde + NADP+ + TRNA (Glu)  (cytosol)
   Genes: WP_072996933.1

98. Glutamyl-tRNA synthetase, EC 6.1.1.24
   ATP + L-Glutamate + TRNA (Glu) => AMP + L-Glutamyl-tRNA(Glu) + Diphosphate  (cytosol)
   Genes: WP_072996811.1

Genes: WP_072999137.1, WP_072999135.1, WP_072997655.1, WP_072996350.1, WP_072996570.1, WP_072996348.1, WP_072996798.1, WP_072997555.1, WP_072997714.1, WP_072998776.1, WP_072998958.1, WP_072997730.1, WP_072996630.1, WP_072996955.1, WP_084081370.1, WP_072999794.1, WP_072996448.1, WP_072998803.1, WP_072997572.1, WP_072999627.1, WP_084081284.1, WP_072998349.1, WP_084081251.1, WP_072998891.1, WP_072996898.1, WP_073000023.1, WP_072999760.1, WP_072996460.1, WP_072996473.1, WP_072998620.1, WP_072997986.1, WP_072996933.1, WP_072996811.1, WP_072999946.1, WP_072996356.1, WP_072996521.1, WP_073000695.1, WP_072996934.1, WP_073000692.1, WP_072996613.1, WP_072996817.1, WP_072999162.1, WP_072999476.1, WP_072999524.1, WP_072997789.1, WP_072997574.1, WP_072998379.1, WP_072997055.1, WP_072996346.1, WP_072998546.1, WP_072995632.1, WP_072997016.1, WP_072999799.1, WP_072997087.1, WP_072997838.1, WP_072997760.1, WP_072999278.1, WP_072996799.1, WP_072999498.1, WP_072997596.1, WP_072996981.1, WP_072999600.1, WP_084081240.1, WP_072996991.1, WP_072996485.1, WP_072999433.1, WP_072998204.1, WP_072996708.1, WP_072996960.1, WP_072997353.1, WP_072997452.1, WP_072998538.1, WP_072998539.1, WP_072996250.1, WP_072997129.1, WP_073000699.1, WP_072998552.1, WP_072996936.1